Organism: Chlamydomonas reinhardtii
Source: MapMan bin assignment (MapMan 3, JGI v5.5)

Subgroup 1 (1):
- CHLRE_17g728800v5 (uncharacterized protein)

MapMan bin: TCA / organic transformation > other organic acid transformations > IDH;TCA / organic transformation > TCA
Parent bin: TCA / organic transformation > other organic acid transformations > IDH;TCA / organic transformation
Child terms with annotated genes: TCA / organic transformation > other organic acid transformations > IDH;TCA / organic transformation > TCA > IDH (1)
